D-glucarate degradation in Streptomyces regalis

Class: Carbohydrate acid metabolism. Proteins placed by automatic annotation (unreviewed entries).

Sub-pathway: 2,5-dioxopentanoate from D-glucarate
Step 2 of 2: 5-dehydro-4-deoxyglucarate dehydratase (EC 4.2.1.41). Genes: ADL12_47625 (A0A101J5Y2), ADL12_24360 (A0A101JRW5), ADL12_31630 (A0A124G8R3)
  5-dehydro-4-deoxy-D-glucarate + H(+) = 2,5-dioxopentanoate + CO2 + H2O [RHEA:24608]
